One subsystem of Path2Models BMID000000141656, a genome-scale metabolic model of Thermococcus sp. AM4: 5 reactions and 17 genes.
The model assigns no subsystems; reactions are grouped by the KEGG pathway of their KEGG reaction, so a group may be only a fragment of its pathway. Arrows are two-way because the pipeline did not curate directions.

reaction | equation | compartment | EC | gene rule | PMID
acetyl-CoA:acetoacetyl-CoA C-acetyltransferase (thioester-hydrolysing, carboxymethyl-forming) | H(+) + CoA + (3S)-3-hydroxy-3-methylglutaryl-CoA(5-) <=> acetoacetyl-CoA(4-) + H2O + acetyl-CoA(4-) | intracellular | 2.3.3.10, 4.1.3.5 | TAM4_RS10400 | -
Acetyl-CoA:acetyl-CoA C-acetyltransferase | CoA + acetoacetyl-CoA(4-) <=> 2 acetyl-CoA(4-) | intracellular | 2.3.1.16, 2.3.1.9 | TAM4_RS10395 | -
(R)-Methylmalonyl-CoA CoA-carbonylmutase | succinyl-CoA(5-) <=> (R)-methylmalonyl-CoA(5-) | intracellular | 5.4.99.2 | TAM4_RS05260 or TAM4_RS06685 | -
Methylmalonyl-CoA epimerase | (R)-methylmalonyl-CoA(5-) <=> (S)-methylmalonyl-CoA(5-) | intracellular | 5.1.99.1 | mce | -
enzyme N6-(dihydrolipoyl)lysine:NAD+ oxidoreductase | H(+) + NADH(2-) + Enzyme N6-(lipoyl)lysine <=> dihydrolipoylprotein + NAD(+) | intracellular | 1.8.1.4 | TAM4_RS03745 or TAM4_RS03765 or TAM4_RS03720 or TAM4_RS03760 or TAM4_RS03770 or TAM4_RS03730 or TAM4_RS03725 or TAM4_RS09155 or porA or porB or porD or TAM4_RS09140 or porA | -

Genes: TAM4_RS10395, TAM4_RS10400, TAM4_RS05260, TAM4_RS06685, mce, TAM4_RS03745, TAM4_RS03765, TAM4_RS03720, TAM4_RS03760, TAM4_RS03770, TAM4_RS03730, TAM4_RS03725, TAM4_RS09155, porA, porB, porD, TAM4_RS09140

Subsystem: Valine, leucine and isoleucine degradation